Pentose phosphate pathway in Polaribacter gangjinensis

Class: Carbohydrate degradation. Proteins placed by automatic annotation (unreviewed entries).

Sub-pathway: D-glyceraldehyde 3-phosphate and beta-D-fructose 6-phosphate from D-ribose 5-phosphate and D-xylulose 5-phosphate (non-oxidative stage)
Step 2 of 3: transaldolase (EC 2.2.1.2). Genes: tal (BTO13_01165, A0A2S7W9J8)
  D-sedoheptulose 7-phosphate + D-glyceraldehyde 3-phosphate = D-erythrose 4-phosphate + beta-D-fructose 6-phosphate [RHEA:17053]
